Methylglyoxal degradation in Shewanella algae

Class: Secondary metabolite metabolism. Proteins placed by automatic annotation (unreviewed entries).

Sub-pathway: (R)-lactate from methylglyoxal
Step 1 of 2: lactoylglutathione lyase (EC 4.4.1.5). Genes: gloA (NCTC10738_03701, A0A380BPL0)
  (R)-S-lactoylglutathione = methylglyoxal + glutathione [RHEA:19069]
Step 2 of 2: hydroxyacylglutathione hydrolase (EC 3.1.2.6). Genes: gloB (NCTC10738_04052, A0A380BW63)
  an S-(2-hydroxyacyl)glutathione + H2O = a 2-hydroxy carboxylate + glutathione + H(+) [RHEA:21864]
